Selenocysteinyl-tRNA(Sec) biosynthesis in Agarivorans albus MKT 106

Class: Aminoacyl-tRNA biosynthesis. Proteins placed by automatic annotation (unreviewed entries).

Sub-pathway: L-seryl-tRNA(Sec) from L-serine and tRNA(Sec)
Step 1 of 1: serine--tRNA ligase (EC 6.1.1.11). Genes: serS (AALB_1334, R9PIQ1)
  tRNA(Sec) + L-serine + ATP = L-seryl-tRNA(Sec) + AMP + diphosphate + H(+) [RHEA:42580]
  tRNA(Ser) + L-serine + ATP = L-seryl-tRNA(Ser) + AMP + diphosphate + H(+) [RHEA:12292]
